Phytohormone action > signalling peptides > NCRP (non-cysteine-rich-peptide) category > CIF-peptide activity
Zea mays, MapMan bin assignment (MapMan store resource 537)

Identifier: 11.10.1.4
Parent bin: Phytohormone action > signalling peptides > NCRP (non-cysteine-rich-peptide) category
Child terms with annotated genes: Phytohormone action > signalling peptides > NCRP (non-cysteine-rich-peptide) category > CIF-peptide activity > TWS-precursor polypeptide (TWS1) (1); Phytohormone action > signalling peptides > NCRP (non-cysteine-rich-peptide) category > CIF-peptide activity > CIF-precursor polypeptide (4); Phytohormone action > signalling peptides > NCRP (non-cysteine-rich-peptide) category > CIF-peptide activity > CIF/TWS1-peptide receptor (GSO) (3)

Phytohormone action > signalling peptides > NCRP (non-cysteine-rich-peptide) category > CIF-peptide activity > TWS-precursor polypeptide (TWS1) (1):
LOC103632076

Phytohormone action > signalling peptides > NCRP (non-cysteine-rich-peptide) category > CIF-peptide activity > CIF-precursor polypeptide (4):
LOC100278255, LOC103649966, Zm00001d028617, LOC100278977

Phytohormone action > signalling peptides > NCRP (non-cysteine-rich-peptide) category > CIF-peptide activity > CIF/TWS1-peptide receptor (GSO) (3):
LOC103630101, LOC100279517, LOC100382055
